JAK1: predicted functional interactions
Reactome functional interaction network. Organism: Homo sapiens.

- JAK1 has a predicted functional interaction (classifier score) with ABL1 (0.93), BTK (0.91), CSF2RB (0.92), CX3CL1 (0.89), CXCR4 (0.91), ERBB2 (0.91), HSP90AA1 (0.88), PLCG1 (0.91).